Organism: Bacillus benzoevorans. Proteins placed by automatic annotation (unreviewed entries).

Sub-pathway: FMN from riboflavin (ATP route)
Step 1 of 1: riboflavin kinase (EC 2.7.1.26); FAD synthase (EC 2.7.7.2). Genes: HNR53_000475 (A0A7X0HN68)
  riboflavin + ATP = FMN + ADP + H(+) [RHEA:14357]
  FMN + ATP + H(+) = FAD + diphosphate [RHEA:17237]

Pathway: FMN biosynthesis (cofactor biosynthesis) in Bacillus benzoevorans.
